A KEGG organism pathway
Organism: Paremcibacter congregatus (Prokaryotes > Bacteria > Alphaproteobacteria > Paremcibacter)
Genes are placed on KEGG's reference pathway by orthology. The organism may not use every step.

[Reaction sequence 1]
1) Nitrate <=> Nitrite. Nitrite + Acceptor + H2O <=> Nitrate + Reduced acceptor (R00798, EC 1.7.99.-). Catalysed by nitrate reductase / nitrite oxidoreductase, alpha subunit: FIV45_16450; nitrate reductase / nitrite oxidoreductase, beta subunit: narH (FIV45_16445); assimilatory nitrate reductase catalytic subunit: FIV45_11965; nitrate reductase gamma subunit: narI (FIV45_16435).
2) Nitrite => Nitric oxide. Nitric oxide + H2O + Ferricytochrome c <=> Nitrite + Ferrocytochrome c + H+ (R00783, EC 1.7.2.1). Catalysed by nitrite reductase (NO-forming): FIV45_17220. Alternatively: Nitric oxide + H2O + Oxidized azurin <=> Nitrite + Reduced azurin + H+ (R00785, EC 1.7.2.1). Catalysed by nitrite reductase (NO-forming): FIV45_17220.
3) Nitric oxide => Nitrous oxide. 2 Nitric oxide + 2 Ferrocytochrome c + 2 H+ <=> Nitrous oxide + 2 Ferricytochrome c + H2O (R00294, EC 1.7.2.5). Catalysed by nitric oxide reductase subunit C: FIV45_06855; nitric oxide reductase subunit B: FIV45_06860.
4) Nitrous oxide => Nitrogen. Nitrogen + 2 Ferricytochrome c + H2O <=> Nitrous oxide + 2 Ferrocytochrome c + 2 H+ (R02804, EC 1.7.2.4). Catalysed by nitrous-oxide reductase: nosZ (FIV45_15385).

[Reaction sequence 2]
1) Nitrate <=> Nitrite. Reaction R00798 (FIV45_16450, narH, FIV45_11965, narI), as in step 1 of reaction sequence 1.
2) Nitrite => Ammonia. Ammonia + 3 NAD+ + 2 H2O <=> Nitrite + 3 NADH + 3 H+ (R00787, EC 1.7.1.4). Catalysed by nitrite reductase [NAD(P)H] small subunit: nirD (FIV45_11960); nitrite reductase [NAD(P)H] large subunit: FIV45_11955. Alternatively: Ammonia + 3 NADP+ + 2 H2O <=> Nitrite + 3 NADPH + 3 H+ (R00789, EC 1.7.1.4). Catalysed by nitrite reductase [NAD(P)H] small subunit: nirD; nitrite reductase [NAD(P)H] large subunit: FIV45_11955.

[Further reactions]
* Nitrate => Nitrite. Nitrate + Hydroquinone <=> Nitrite + Quinone + H2O (R09497, EC 1.7.5.1). Catalysed by nitrate reductase / nitrite oxidoreductase, alpha subunit: FIV45_16450; nitrate reductase / nitrite oxidoreductase, beta subunit: narH; nitrate reductase gamma subunit: narI.
* Ammonia => L-Glutamine. ATP + L-Glutamate + Ammonia <=> ADP + Orthophosphate + L-Glutamine (R00253, EC 6.3.1.2). Catalysed by glutamine synthetase: FIV45_11450, glnA (FIV45_13200).
* L-Glutamate <=> Ammonia. L-Glutamate + NAD+ + H2O <=> 2-Oxoglutarate + Ammonia + NADH + H+ (R00243, EC 1.4.1.2). Catalysed by glutamate dehydrogenase: FIV45_18095.
* L-Glutamate <=> Ammonia. L-Glutamate + NADP+ + H2O <=> 2-Oxoglutarate + Ammonia + NADPH + H+ (R00248, EC 1.4.1.13). Catalysed by glutamate synthase (NADPH) large chain: gltB (FIV45_16290); glutamate synthase (NADPH) small chain: FIV45_16295.
* L-Glutamine => L-Glutamate. 2 L-Glutamate + NADP+ <=> L-Glutamine + 2-Oxoglutarate + NADPH + H+ (R00114, EC 1.4.1.13). Catalysed by glutamate synthase (NADPH) large chain: gltB; glutamate synthase (NADPH) small chain: FIV45_16295.
* CO2 => HCO3-. HCO3- + H+ <=> CO2 + H2O (R10092, EC 4.2.1.1). Catalysed by carbonic anhydrase: FIV45_16105.
* 2-Nitropropane => Nitrite. Ethylnitronate + Oxygen + Reduced FMN <=> Acetaldehyde + Nitrite + FMN + H2O (R00025, EC 1.13.12.16). Catalysed by nitronate monooxygenase: FIV45_10450.

[Other genes on the map]
* FIV45_11950: NarK family nitrate/nitrite MFS transporter [K02575]
* FIV45_16455: antiporter [K02575]
* FIV45_16460: NarK/NasA family nitrate transporter [K02575]

The pathway described above: Nitrogen metabolism - Paremcibacter congregatus
KEGG pathway ecog00910
Class: Metabolism > Energy metabolism

[Modules complete in this genome]
* Denitrification, nitrate => nitrogen (M00529)
* Assimilatory nitrate reduction, nitrate => ammonia (M00531)
